Organism: Mus musculus (translated from human by orthology)

Regulation collected from pathway and interaction resources:
1. Ar (Androgen receptor) regulates transcription of [this gene product] [HTRIdb; PMID 20610535]
2. Foxp3 (Forkhead box protein P3) regulates transcription of [this gene product] [HTRIdb; PMID 20554955]

Target: Adtrp
Identifier: Q8C138
Protein name: Androgen-dependent TFPI-regulating protein